Pyrroloquinoline quinone biosynthesis in Paramagnetospirillum caucaseum

Class: Cofactor biosynthesis. Proteins placed by automatic annotation (unreviewed entries).

Member: pyrroloquinoline-quinone synthase (EC 1.3.3.11). Genes: pqqC (H261_12984, M3AAF5)
  6-(2-amino-2-carboxyethyl)-7,8-dioxo-1,2,3,4,7,8-hexahydroquinoline-2,4-dicarboxylate + 3 O2 = pyrroloquinoline quinone + 2 H2O2 + 2 H2O + H(+) [RHEA:10692]
Member: PqqA peptide cyclase (EC 1.21.98.4). Genes: pqqE (H261_13074, M2ZQA2)
  [PQQ precursor protein] + S-adenosyl-L-methionine = E-Y cross-linked-[PQQ precursor protein] + 5'-deoxyadenosine + L-methionine + H(+) [RHEA:56836]
Other members. Genes: H261_13069 (M2Y8Y0), pqqB (H261_12989, M2Z583), pqqA (H261_13079, M3A9P0)
